Organism: [Leptolyngbya] sp. PCC 7376, genome GCF_000316605.1 (Cyanobacteriota); 9 of 12 orthologous groups of one pathway present.

- MetL1, Aspartate kinase (COG0527; EC 2.7.2.4): LEPTO7376_RS22035 (WP_015136225.1, 604 aa)
  L-aspartate + ATP = 4-phospho-L-aspartate + ADP
- Asd, Aspartate-semialdehyde dehydrogenase (COG0136; EC 1.2.1.11): LEPTO7376_RS22075 (WP_015136234.1, 347 aa)
  L-aspartate 4-semialdehyde + phosphate + NADP(+) = 4-phospho-L-aspartate + NADPH + H(+)
- DapA, 4-hydroxy-tetrahydrodipicolinate synthase (COG0329; EC 4.3.3.7): LEPTO7376_RS22070 (WP_015136233.1, 296 aa)
  L-aspartate 4-semialdehyde + pyruvate = (2S,4S)-4-hydroxy-2,3,4,5-tetrahydrodipicolinate + H2O + H(+)
- DapB, 4-hydroxy-tetrahydrodipicolinate reductase (COG0289; EC 1.17.1.8): LEPTO7376_RS20850 (WP_015136014.1, 275 aa)
  (1) (S)-2,3,4,5-tetrahydrodipicolinate + NAD(+) + H2O = (2S,4S)-4-hydroxy-2,3,4,5-tetrahydrodipicolinate + NADH + H(+). (2) (S)-2,3,4,5-tetrahydrodipicolinate + NADP(+) + H2O = (2S,4S)-4-hydroxy-2,3,4,5-tetrahydrodipicolinate + NADPH + H(+)
- AbgB, N-acetyldiaminopimelate deacetylase (COG1473; EC 3.5.1.47): LEPTO7376_RS00220 (WP_015132288.1, 402 aa), LEPTO7376_RS03740 (WP_015132917.1, 399 aa)
  N-acetyl-(2S,6S)-2,6-diaminopimelate + H2O = (2S,6S)-2,6-diaminopimelate + acetate
- DapF, Diaminopimelate epimerase (COG0253; EC 5.1.1.7): LEPTO7376_RS05600 (WP_015133250.1, 281 aa)
  (2S,6S)-2,6-diaminopimelate = meso-2,6-diaminopimelate
- LysA, Diaminopimelate decarboxylase (COG0019; EC 4.1.1.20): LEPTO7376_RS22550 (WP_015136316.1, 462 aa)
  meso-2,6-diaminopimelate + H(+) = L-lysine + CO2
- LysX, LysW-2-aminoadipate ligase (COG0189; EC 6.3.2.43): LEPTO7376_RS13880 (WP_015134798.1, 301 aa), LEPTO7376_RS16570 (WP_015135295.1, 323 aa)
  [amino-group carrier protein]-C-terminal-L-glutamate + L-2-aminoadipate + ATP = [amino-group carrier protein]-C-terminal-N-(1,4-dicarboxybutan-1-yl)-L-glutamine + ADP + phosphate + H(+)
- Saccharopine reductase, EC 1.5.1.10 (COG1748): LEPTO7376_RS06865 (WP_015133489.1, 368 aa), LEPTO7376_RS07435 (WP_015133597.1, 383 aa)
Not found in this genome: DapD (COG2171), ARO8 (COG1167), Lys2b (COG3320)

Pathway or system: Lysine biosynthesis.
